ceramide degradation

Organism: Hordeum vulgare subsp. vulgare
Source: BarleyCyc enzyme list, placed on PMN pathways by enzyme name (computationally predicted pathway/genome database)

Identifier: PWY-6483
Pathway class: Fatty Acid and Lipid Degradation
Evidence in the reference record: computational

Summary (from the reference record of this pathway):
General Background Sphingolipids are ubiquitous cell components present in eukaryotes and bacteria. A sphingolipid molecule is typically composed of a long-chain base (LCB, also known as sphingoid base), an amide linked fatty acyl chain, and a polar head. Ceramides (without a polar head group), glycosylceramides, and glycosylinositolphosphoceramides (GIPCs) are the predominant plant sphingolipids. Sphingomyelin, with phosphocholine as the polar head group, is the major sphingolipid in animals. Yeast contains predominantly inositolphosphoceramides (reviewed in [PMID 20028469]. Some physiological roles of sphingolipids have been determined. Ceramides have been well known as inducers of programmed cell death in animal cells, and the same role was evidenced in plants (reviewed in [PMID 20028469]). In plants, GIPCs are involved in maintaining Golgi and ER integrity, in symbiosis, and function as GPI anchors for proteins (reviewed in [PMID 20028469]). Glycosylsphingolipids play roles in increasing plasma membrane stability, reducing ion permeability and pathogenesis. They were also implicated in chilling and freezing tolerance, as well as drought tolerance in plants (reviewed in [PMID 20028469]). Free LCBs (sphingoids) and phosphorylated LCBs (LCB-Ps, sphingoid 1-phosphates) were implicated as mediators of cellular responses. Like ceramides, LCBs were shown to promote programmed cell death in mammalian and plant cells. LCB-Ps were shown to be signaling intermediates in various cellular responses such as proliferation, differentiation, and cytoskeleton organization (reviewed in [PMID 20028469]). About This Pathway Ceramides are degraded by ceramidases. Ceramidases hydrolyze the N-acyl linkage between the long chain bases and the fatty acyl moieties. Ceramidases have been well characterized from human, yeast and a number of other organisms. The only characterized plant ceramidase is a rice ceramidase which however did not act with any of the predominant plant ceramides in vitro [PMID 18547394]. Expressing the rice ceramidase in a yeast mutant increased the yeast endogenous phytoceramide level, which indicated a reverse ceramidase activity of the rice enzyme. The in planta role of this plant ceramidase is unclear. Free long chain bases liberated from ceramides are further degraded into corresponding aldehydes and a phosphorylethanolamine via the intermediate long chain base 1-phosphates.

Reactions in order:
1. a ceramide + H2O => a sphingoid base + a fatty acid (EC 3.5.1.23; RXN-11375)
   no enzyme is linked to this step in the database
2. a sphingoid base + ATP => a sphingoid 1-phosphate + ADP + H+ (EC 2.7.1.91; RXN-11376)
   enzyme: sphingoid base kinase, encoded by HORVU.MOREX.r3.3HG0293680, HORVU.MOREX.r3.2HG0134900, HORVU.MOREX.r3.1HG0050200, HORVU.MOREX.r3.7HG0700500, HORVU.MOREX.r3.2HG0185090
3. a sphingoid 1-phosphate => O-phosphoethanolamine + an aldehyde (RXN-11377)
   no enzyme is linked to this step in the database

Genes (5): HORVU.MOREX.r3.3HG0293680, HORVU.MOREX.r3.2HG0134900, HORVU.MOREX.r3.1HG0050200, HORVU.MOREX.r3.7HG0700500, HORVU.MOREX.r3.2HG0185090
